GDP-alpha-D-mannose biosynthesis in Bifidobacterium goeldii

Class: Nucleotide-sugar biosynthesis. Proteins placed by automatic annotation (unreviewed entries).

Other members. Genes: D2E25_0304 (A0A430FML1)
